Molybdopterin biosynthesis in Shimia abyssi

Class: Cofactor biosynthesis. Proteins placed by automatic annotation (unreviewed entries).

Member: molybdopterin synthase (EC 2.8.1.12). Genes: CLV88_10860 (A0A2P8FB56)
  2 [molybdopterin-synthase sulfur-carrier protein]-C-terminal-Gly-aminoethanethioate + cyclic pyranopterin phosphate + H2O = molybdopterin + 2 [molybdopterin-synthase sulfur-carrier protein]-C-terminal Gly-Gly + 2 H(+) [RHEA:26333]
Member: molybdopterin molybdotransferase (EC 2.10.1.1). Genes: CLV88_103310 (A0A2P8FG16), CLV88_10272 (A0A2P8FGT9)
  adenylyl-molybdopterin + molybdate = Mo-molybdopterin + AMP + H(+) [RHEA:35047]
Member: GTP 3',8-cyclase (EC 4.1.99.22). Genes: moaA (CLV88_101306, A0A2P8FJI6)
  GTP + AH2 + S-adenosyl-L-methionine = (8S)-3',8-cyclo-7,8-dihydroguanosine 5'-triphosphate + 5'-deoxyadenosine + L-methionine + A + H(+) [RHEA:49576]
Member: cyclic pyranopterin monophosphate synthase (EC 4.6.1.17). Genes: moaC (CLV88_103311, A0A2P8FG29)
  (8S)-3',8-cyclo-7,8-dihydroguanosine 5'-triphosphate = cyclic pyranopterin phosphate + diphosphate [RHEA:49580]
Other members. Genes: CLV88_112123 (A0A2P8F909), CLV88_10377 (A0A2P8FFE6)
